Pathway: Pantothenate and CoA biosynthesis - Methanobacterium congolense
KEGG pathway mcub00770
Organism: Methanobacterium congolense (Prokaryotes > Archaea > Methanobacteriota > Methanobacterium)
Derived from the reference map by orthology, which does not show that the pathway is active here.
Class: Metabolism > Metabolism of cofactors and vitamins

## Coenzyme A biosynthesis, archaea, 2-oxoisovalerate => 4-phosphopantoate => CoA (module M00914, partly present)
1) 3-Methyl-2-oxobutanoic acid => 2-Dehydropantoate. Reaction R01226. No gene is listed for this step.
2) 2-Dehydropantoate <=> (R)-Pantoate. Reaction R02472. No gene is listed for this step.
3) (R)-Pantoate => (R)-4-Phosphopantoate. ATP + (R)-Pantoate <=> ADP + (R)-4-Phosphopantoate (R09378, EC 2.7.1.169). Catalysed by pantoate kinase: MCBB_0501.
4) (R)-4-Phosphopantoate => D-4'-Phosphopantothenate. ATP + (R)-4-Phosphopantoate + beta-Alanine <=> AMP + Diphosphate + D-4'-Phosphopantothenate (R09379, EC 6.3.2.36). Catalysed by 4-phosphopantoate---beta-alanine ligase: MCBB_1081.
5) D-4'-Phosphopantothenate => (R)-4'-Phosphopantothenoyl-L-cysteine. Reaction R04231. No gene is listed for this step.
6) (R)-4'-Phosphopantothenoyl-L-cysteine => Pantetheine 4'-phosphate. Reaction R03269. No gene is listed for this step.
7) Pantetheine 4'-phosphate <=> Dephospho-CoA. ATP + Pantetheine 4'-phosphate <=> Diphosphate + Dephospho-CoA (R03035, EC 2.7.7.3). Catalysed by pantetheine-phosphate adenylyltransferase: coaD (MCBB_1464).
8) Dephospho-CoA => CoA. GTP + Dephospho-CoA <=> GDP + CoA (R12608, EC 2.7.1.237). Catalysed by GTP-dependent dephospho-CoA kinase: MCBB_1627.

## Further reactions
L-Valine <=> 3-Methyl-2-oxobutanoic acid. L-Valine + 2-Oxoglutarate <=> 3-Methyl-2-oxobutanoic acid + L-Glutamate (R01214, EC 2.6.1.42). Catalysed by branched-chain amino acid aminotransferase: ilvE (MCBB_2343).
L-Aspartate => beta-Alanine. L-Aspartate <=> beta-Alanine + CO2 (R00489, EC 4.1.1.11). Catalysed by tyrosine decarboxylase / aspartate 1-decarboxylase: mfnA (MCBB_1953).
Pyruvate => (S)-2-Acetolactate. (S)-2-Acetolactate + CO2 <=> 2 Pyruvate (R00226, EC 2.2.1.6). Catalysed by acetolactate synthase I/II/III large subunit: ilvB1 (MCBB_1708), ilvB3 (MCBB_2357); acetolactate synthase I/III small subunit: ilvH (MCBB_2356).
(S)-2-Acetolactate => (R)-2,3-Dihydroxy-3-methylbutanoate. (R)-2,3-Dihydroxy-3-methylbutanoate + NADP+ <=> (S)-2-Acetolactate + NADPH + H+ (R04439, EC 1.1.1.86). Catalysed by ketol-acid reductoisomerase: ilvC (MCBB_2355).
(R)-2,3-Dihydroxy-3-methylbutanoate => 3-Methyl-2-oxobutanoic acid. (R)-2,3-Dihydroxy-3-methylbutanoate <=> 3-Methyl-2-oxobutanoic acid + H2O (R04441, EC 4.2.1.9). Catalysed by dihydroxy-acid dehydratase: ilvD (MCBB_2364).

## Other genes on the map
coaBC (MCBB_2067): Coenzyme

## Modules complete in this genome
Valine/isoleucine biosynthesis, pyruvate => valine / 2-oxobutanoate => isoleucine (M00019)
